A KEGG organism pathway
Organism: Eptesicus fuscus (big brown bat) (Eukaryotes > Animals > Mammals > Chiroptera)
Genes are placed on KEGG's reference pathway by orthology. The organism may not use every step.

## Interactions and regulation (reference wiring, genes placed by orthology)
CGA/LHB activates LHCGR.
LHCGR activates GNAS/103285922 [GNAS].
GNAS/103285922 [GNAS] activates ADCY1 group (ADCY1, ADCY2, ADCY3, ADCY4, ADCY5, ADCY6, ADCY7, ADCY8, ADCY9) and PLA2G4D group (PLA2G4D, PLA2G4E, PLA2G4F, PLA2G4A).
ADCY1 group activates 3',5'-Cyclic AMP.
3',5'-Cyclic AMP activates PRKACB/PRKACA, PLA2G4D group and ACOT4/103283892 [ACOT1_2_4].
PRKACB/PRKACA indirectly induces expression of STAR, 103288524 [CYP17A] and HSD3B2.
INS activates INSR.
IGF1 activates IGF1R.
CGA/FSHB activates FSHR.
FSHR activates GNAS/103285922 [GNAS].
PRKACB/PRKACA indirectly induces expression of 103287429 [CYP19A], HSD17B2/103300835 [AKR1C3]/103300840 [AKR1C3] and HSD17B1/HSD17B7.

## Genes
HSD17B1 (103293233): 17-beta-hydroxysteroid dehydrogenase type 1 [K00044; EC 1.1.1.62]
HSD3B2 (103291359): 3 beta-hydroxysteroid dehydrogenase/Delta 5-->4-isomerase type 2 [K00070; EC 1.1.1.145, 5.3.3.1]
ALOX5 (103292839): polyunsaturated fatty acid 5-lipoxygenase [K00461; EC 1.13.11.34]
103300197: cholesterol side-chain cleavage enzyme, mitochondrial [K00498; EC 1.14.15.6]
103288524: steroid 17-alpha-hydroxylase/17,20 lyase [K00512; EC 1.14.14.19, 1.14.14.32]
103283892: LOW QUALITY PROTEIN: acyl-coenzyme A thioesterase 1-like [K01068; EC 3.1.2.2]
ACOT4 (129147054): peroxisomal succinyl-coenzyme A thioesterase isoform X1 [K01068; EC 3.1.2.2]
103300835: aldo-keto reductase family 1 member C15-like isoform X2 [K04119; EC 1.1.1.51, 1.1.1.188, 1.1.1.213, 1.1.1.357]
103300840: aldo-keto reductase family 1 member C3-like [K04119; EC 1.1.1.51, 1.1.1.188, 1.1.1.213, 1.1.1.357]
FSHR (103305404): follicle-stimulating hormone receptor [K04247]
LHCGR (103305406): lutropin-choriogonadotropic hormone receptor isoform X1 [K04248]
PRKACB (103284158): cAMP-dependent protein kinase catalytic subunit beta [K04345; EC 2.7.11.11]
PRKACA (103300989): cAMP-dependent protein kinase catalytic subunit alpha isoform X2 [K04345; EC 2.7.11.11]
INS (103303257): insulin [K04526]
INSR (103295001): insulin receptor isoform X1 [K04527; EC 2.7.10.1]
GNAS (103285782): guanine nucleotide-binding protein G(s) subunit alpha isoform X4 [K04632]
103285922: neuroendocrine secretory protein 55-like [K04632]
IGF1R (103301950): insulin-like growth factor 1 receptor [K05087; EC 2.7.10.1]
FSHB (103292694): follitropin subunit beta [K05250]
IGF1 (103288953): insulin-like growth factor I isoform X1 [K05459]
BMP15 (103301311): bone morphogenetic protein 15 [K05498]
103300190: cytochrome P450 1A1 isoform X1 [K07408; EC 1.14.14.1]
103305457: cytochrome P450 1B1 isoform X1 [K07410; EC 1.14.14.1]
103284070: cytochrome P450 2J2 [K07418; EC 1.14.14.1, 1.14.14.73, 1.14.14.74, 1.14.14.75]
103287429: aromatase [K07434; EC 1.14.14.14]
ADCY1 (103303616): adenylate cyclase type 1 [K08041; EC 4.6.1.1]
ADCY2 (103305103): adenylate cyclase type 2 [K08042; EC 4.6.1.1]
ADCY3 (103305553): adenylate cyclase type 3 [K08043; EC 4.6.1.1]
ADCY4 (103301470): adenylate cyclase type 4 [K08044; EC 4.6.1.1]
ADCY5 (103298761): adenylate cyclase type 5 [K08045; EC 4.6.1.1]
ADCY6 (103285248): adenylate cyclase type 6 isoform X1 [K08046; EC 4.6.1.1]
ADCY7 (103295862): adenylate cyclase type 7 [K08047; EC 4.6.1.1]
ADCY8 (103302409): adenylate cyclase type 8 [K08048; EC 4.6.1.1]
ADCY9 (103286155): adenylate cyclase type 9 isoform X1 [K08049; EC 4.6.1.1]
LHB (103297642): lutropin subunit beta [K08521]
CGA (103290527): glycoprotein hormones alpha chain [K08522]
PTGS2 (103290037): prostaglandin G/H synthase 2 [K11987; EC 1.14.99.1]
LDLR (103301164): LOW QUALITY PROTEIN: low-density lipoprotein receptor [K12473]
HSD17B2 (103284405): 17-beta-hydroxysteroid dehydrogenase type 2 isoform X1 [K13368; EC 1.1.1.62, 1.1.1.239]
HSD17B7 (103296492): 3-keto-steroid reductase/17-beta-hydroxysteroid dehydrogenase 7 isoform X1 [K13373; EC 1.1.1.62, 1.1.1.270]
SCARB1 (103300392): scavenger receptor class B member 1 isoform X1 [K13885]
PLA2G4D (103287344): cytosolic phospholipase A2 delta [K16342; EC 3.1.1.4]
PLA2G4E (103287517): cytosolic phospholipase A2 epsilon [K16342; EC 3.1.1.4]
PLA2G4F (103287518): cytosolic phospholipase A2 zeta [K16342; EC 3.1.1.4]
PLA2G4A (103290127): cytosolic phospholipase A2 [K16342; EC 3.1.1.4]
BMP6 (103298122): bone morphogenetic protein 6 [K16620]
STAR (103290259): steroidogenic acute regulatory protein, mitochondrial [K16931]

Name of this pathway: Ovarian steroidogenesis - Eptesicus fuscus (big brown bat)
KEGG pathway efus04913
Class: Organismal Systems > Endocrine system
